# Cysteine and methionine metabolism - Methanosalsum zhilinae
KEGG pathway mzh00270
Organism: Methanosalsum zhilinae (Prokaryotes > Archaea > Methanobacteriota > Methanosalsum)
The steps and any description are KEGG's general ones. This genome's genes are matched to them by orthology.
Class: Metabolism > Amino acid metabolism

Cysteine biosynthesis, serine => cysteine (module M00021, complete in this genome)
1) L-Serine <=> O-Acetyl-L-serine. L-Serine + Acetyl-CoA <=> O-Acetyl-L-serine + CoA (R00586, EC 2.3.1.30). Catalysed by serine O-acetyltransferase: Mzhil_2018.
2) O-Acetyl-L-serine + Hydrogen sulfide => L-Cysteine. O-Acetyl-L-serine + Hydrogen sulfide <=> L-Cysteine + Acetate (R00897, EC 2.5.1.47). Catalysed by cysteine synthase: Mzhil_2019.

Methionine biosynthesis, aspartate => homoserine => methionine (module M00017, partly present)
1) L-Aspartate => 4-Phospho-L-aspartate. ATP + L-Aspartate <=> ADP + 4-Phospho-L-aspartate (R00480, EC 2.7.2.4). Catalysed by aspartate kinase: Mzhil_1729.
2) 4-Phospho-L-aspartate => L-Aspartate 4-semialdehyde. L-Aspartate 4-semialdehyde + Orthophosphate + NADP+ <=> 4-Phospho-L-aspartate + NADPH + H+ (R02291, EC 1.2.1.11). Catalysed by aspartate-semialdehyde dehydrogenase: Mzhil_1976.
3) L-Aspartate 4-semialdehyde <=> L-Homoserine. L-Homoserine + NAD+ <=> L-Aspartate 4-semialdehyde + NADH + H+ (R01773, EC 1.1.1.3). Catalysed by homoserine dehydrogenase: Mzhil_0866. Alternatively: L-Homoserine + NADP+ <=> L-Aspartate 4-semialdehyde + NADPH + H+ (R01775, EC 1.1.1.3). Catalysed by homoserine dehydrogenase: Mzhil_0866.
4) L-Homoserine <=> O-Succinyl-L-homoserine. Succinyl-CoA + L-Homoserine <=> CoA + O-Succinyl-L-homoserine (R01777, EC 2.3.1.46). Catalysed by homoserine O-acetyltransferase/O-succinyltransferase: Mzhil_0824.
5) O-Succinyl-L-homoserine => L-Cystathionine. Reaction R03260. No gene is listed for this step.
6) From the product of step 3: L-Homoserine => O-Phospho-L-homoserine. Reaction R01771. No gene is listed for this step.
7) O-Phospho-L-homoserine => L-Cystathionine. Reaction R13363. No gene is listed for this step.
8) L-Cystathionine => L-Homocysteine. Reaction R01286. No gene is listed for this step.
9) L-Homocysteine => L-Methionine. 5-Methyltetrahydropteroyltri-L-glutamate + L-Homocysteine <=> Tetrahydropteroyltri-L-glutamate + L-Methionine (R04405, EC 2.1.1.14). Catalysed by 5-methyltetrahydropteroyltriglutamate--homocysteine methyltransferase: Mzhil_0012.

Further reactions
  L-Methionine => S-Adenosyl-L-methionine. Orthophosphate + Diphosphate + S-Adenosyl-L-methionine <=> ATP + L-Methionine + H2O (R00177, EC 2.5.1.6). Catalysed by S-adenosylmethionine synthetase: Mzhil_0386, Mzhil_0090.
  5'-Methylthioadenosine => S-Methyl-5-thio-D-ribose 1-phosphate. 5'-Methylthioadenosine + Orthophosphate <=> Adenine + S-Methyl-5-thio-D-ribose 1-phosphate (R01402, EC 2.4.2.28). Catalysed by 5'-methylthioadenosine phosphorylase: Mzhil_0273.
  S-Methyl-5-thio-D-ribose 1-phosphate <=> S-Methyl-5-thio-D-ribulose 1-phosphate (R04420, EC 5.3.1.23). Catalysed by methylthioribose-1-phosphate isomerase: Mzhil_1707.
  Methanethiol => L-Methionine. O-Acetyl-L-homoserine + Methanethiol <=> L-Methionine + Acetate (R00651, EC 2.5.1.49). Catalysed by O-acetylhomoserine (thiol)-lyase: Mzhil_0825.
  5'-Methylthioadenosine => 5'-S-Methyl-5'-thioinosine. 5'-Methylthioadenosine + H2O <=> 5'-S-Methyl-5'-thioinosine + Ammonia (R09660, EC 3.5.4.31). Catalysed by 5-methylthioadenosine/S-adenosylhomocysteine deaminase: Mzhil_0499.
  5'-S-Methyl-5'-thioinosine => S-Methyl-5-thio-D-ribose 1-phosphate. 5'-S-Methyl-5'-thioinosine + Orthophosphate <=> Hypoxanthine + S-Methyl-5-thio-D-ribose 1-phosphate (R09668, EC 2.4.2.44). Catalysed by 5'-methylthioinosine phosphorylase: Mzhil_0799.
  L-Aspartate 4-semialdehyde => L-Homocysteine. Hydrogen sulfide + L-Aspartate 4-semialdehyde + 2 Reduced ferredoxin + 2 H+ <=> L-Homocysteine + H2O + 2 Oxidized ferredoxin (R12505, EC 2.8.1.16). Catalysed by L-aspartate semialdehyde sulfurtransferase: Mzhil_0894; L-aspartate semialdehyde sulfurtransferase ferredoxin: Mzhil_0895.
  L-Homocysteine => S-Inosyl-L-homocysteine. S-Inosyl-L-homocysteine + H2O <=> Inosine + L-Homocysteine (R12588, EC 3.13.1.9). Catalysed by S-inosyl-L-homocysteine hydrolase: Mzhil_0500.
  S-Inosyl-L-homocysteine => S-Adenosyl-L-homocysteine. S-Adenosyl-L-homocysteine + H2O <=> S-Inosyl-L-homocysteine + Ammonia (R00193, EC 3.5.4.28). Catalysed by 5-methylthioadenosine/S-adenosylhomocysteine deaminase: Mzhil_0499.
  L-Homoserine => O-Acetyl-L-homoserine. Acetyl-CoA + L-Homoserine <=> CoA + O-Acetyl-L-homoserine (R01776, EC 2.3.1.31). Catalysed by homoserine O-acetyltransferase/O-succinyltransferase: Mzhil_0824.
  O-Acetyl-L-homoserine => L-Homocysteine. O-Acetyl-L-homoserine + Hydrogen sulfide <=> L-Homocysteine + Acetate (R01287, EC 2.5.1.49). Catalysed by O-acetylhomoserine (thiol)-lyase: Mzhil_0825.
  O-Acetyl-L-homoserine => L-Homocysteine. O-Acetyl-L-homoserine + Thiosulfate + Thioredoxin + H+ <=> L-Homocysteine + Sulfite + Thioredoxin disulfide + Acetate (R02026). Catalysed by O-acetylhomoserine (thiol)-lyase: Mzhil_0825.
  2-Oxobutanoate <=> (S)-2-Aminobutanoate. (S)-2-Aminobutanoate + 2-Oxoglutarate <=> 2-Oxobutanoate + L-Glutamate (R10991, EC 2.6.1.42). Catalysed by branched-chain amino acid aminotransferase: Mzhil_0104.
  3-Sulfino-L-alanine => 3-Sulfinylpyruvate. 3-Sulfino-L-alanine + 2-Oxoglutarate <=> 3-Sulfinylpyruvate + L-Glutamate (R02619, EC 2.6.1.1). Catalysed by aspartate aminotransferase: Mzhil_0890, Mzhil_1919.
  L-Cysteine <=> Mercaptopyruvate. L-Cysteine + 2-Oxoglutarate <=> Mercaptopyruvate + Glutamate (R00896, EC 2.6.1.1). Catalysed by aspartate aminotransferase: Mzhil_0890, Mzhil_1919.
  L-Cysteate <=> 3-Sulfopyruvate. L-Cysteate + 2-Oxoglutarate <=> 3-Sulfopyruvate + L-Glutamate (R02433, EC 2.6.1.1). Catalysed by aspartate aminotransferase: Mzhil_0890, Mzhil_1919.
  3-Phosphonooxypyruvate <=> 3-Phospho-D-glycerate. 3-Phospho-D-glycerate + NAD+ <=> 3-Phosphonooxypyruvate + NADH + H+ (R01513, EC 1.1.1.95). Catalysed by D-3-phosphoglycerate dehydrogenase / 2-oxoglutarate reductase: Mzhil_1019.
  O-Phospho-L-serine => L-Cysteine. O-Phospho-L-serine + Hydrogen sulfide <=> L-Cysteine + Orthophosphate (R07274, EC 2.5.1.47). Catalysed by cysteine synthase: Mzhil_2019.
  (2R)-3-Sulfolactate <=> 3-Sulfopyruvate. (2R)-3-Sulfolactate + NAD+ <=> 3-Sulfopyruvate + NADH + H+ (R07136, EC 1.1.1.37). Catalysed by malate dehydrogenase: Mzhil_1752.

Modules complete in this genome
  Cysteine biosynthesis, serine => cysteine (M00021)
